Tetrahydrofolate biosynthesis in Caloramator mitchellensis

Class: Cofactor biosynthesis. Proteins placed by automatic annotation (unreviewed entries).

Sub-pathway: 2-amino-4-hydroxy-6-hydroxymethyl-7,8-dihydropteridine diphosphate from 7,8-dihydroneopterin triphosphate
Step 4 of 4: 2-amino-4-hydroxy-6-hydroxymethyldihydropteridine diphosphokinase (EC 2.7.6.3). Genes: sulD (ABG79_00053, A0A0R3JWD6)
  6-hydroxymethyl-7,8-dihydropterin + ATP = (7,8-dihydropterin-6-yl)methyl diphosphate + AMP + H(+) [RHEA:11412]

Sub-pathway: 7,8-dihydrofolate from 2-amino-4-hydroxy-6-hydroxymethyl-7,8-dihydropteridine diphosphate and 4-aminobenzoate
Step 1 of 2: dihydropteroate synthase (EC 2.5.1.15). Genes: folP (ABG79_00052, A0A0R3K654)
  (7,8-dihydropterin-6-yl)methyl diphosphate + 4-aminobenzoate = 7,8-dihydropteroate + diphosphate [RHEA:19949]
